One subsystem of 33028.46 (emmamglass/ProbioticsAndWomensHealth), a genome-scale metabolic model of Staphylococcus saccharolyticus: 29 reactions and 62 genes.
The model file names no subsystems; reactions are grouped by the subsystem or pathway that their identifiers have in BiGG, VMH, KEGG or MetaCyc, so a group may be only a fragment of its pathway.
The model names genes by KEGG entries, such as scar:DWB96_09415. These are probably homologs, not this organism's own genes.

1. Phosphoglucomutase, EC 5.4.2.2, 5.4.2.5
   Glucose-1-phosphate ⇌ D-glucose-6-phosphate  (cytosol)
   Genes: scar:DWB96_09415 or salx:SALLE_v1c03860

2. Glucose-6-Phosphate Isomerase, EC 5.1.3.15, 5.3.1.9
   D-glucose-6-phosphate ⇌ beta-D-Glucose 6-phosphate  (cytosol)
   Genes: scar:DWB96_09770 or eio:H9L01_02140

3. Glucose-6-Phosphate Isomerase, EC 5.3.1.9
   beta-D-Glucose 6-phosphate ⇌ D-fructose-6-phosphate  (cytosol)
   Genes: scar:DWB96_09770 or eio:H9L01_02140

4. Glucokinase, EC 2.7.1.1, 2.7.1.2
   ATP + beta-D-Glucose ⇌ ADP + H+ + beta-D-Glucose 6-phosphate  (cytosol)
   Genes: scar:DWB96_06575 or mnr:ACZ75_24340

5. Enzyme N6-(Dihydrolipoyl)Lysine:Nad+ Oxidoreductase; Dihydrolipoyl Dehydrogenase, EC 1.8.1.4
   NAD + Dihydrolipoamide-E ⇌ Enzyme N6-(lipoyl)lysine + NADH + H+  (cytosol)
   Genes: scar:DWB96_06740 or sepp:SEB_00177 or cbar:PATL70BA_2412 or ser:SERP0683 or shom:EGX58_05010

6. Aldose 1-epimerase, EC 5.1.3.3
   D-Glucose ⇌ beta-D-Glucose  (cytosol)
   Genes: scap:AYP1020_1517

7. ATP:oxaloacetate carboxy-lyase (transphosphorylating), EC 4.1.1.49
   ATP + Oxaloacetate ⇌ ADP + CO2 + Phosphoenolpyruvate  (cytosol)
   Genes: scap:AYP1020_1063 or scar:DWB96_05480 or snl:BJD96_05460

8. 14-3-2-protein, EC 4.2.1.11
   2-Phospho-D-glycerate ⇌ H2O + Phosphoenolpyruvate  (cytosol)
   Genes: ser:SERP0446

9. ATP:pyruvate 2-O-phosphotransferase, EC 2.7.1.40
   ADP + Phosphoenolpyruvate + H+ ⇌ ATP + Pyruvate  (cytosol)
   Genes: ser:SERP1261

10. (S)-Lactate:NAD+ oxidoreductase, EC 1.1.1.27
   NAD + L-Lactate ⇌ NADH + Pyruvate + H+  (cytosol)
   Genes: ser:SERP2156

11. pyruvate dehydrogenase E1 component alpha subunit, EC 1.2.4.1, 2.2.1.6, 4.1.1.1
   Pyruvate + TPP + H+ → CO2 + 2-Hydroxyethyl-ThPP  (cytosol)
   Genes: ser:SERP2155 or scap:AYP1020_0418 or ppd:Ppro_1027 or scar:DWB96_04395 or ser:SERP1666 or scap:AYP1020_1242 or scar:DWB96_04390 or scar:DWB96_09220

12. 2-(alpha-Hydroxyethyl)thiamine diphosphate:lipoamide, EC 1.2.4.1
   Lipoamide + 2-Hydroxyethyl-ThPP ⇌ TPP + S-Acetyldihydrolipoamide  (cytosol)
   Genes: scap:AYP1020_0418 or ppd:Ppro_1027 or scar:DWB96_09220

13. DIHYDLIPACETRANS-RXN, EC 2.3.1.12
   Dihydrolipoamide + Acetyl-CoA ⇌ S-Acetyldihydrolipoamide + CoA  (cytosol)
   Genes: scap:AYP1020_0419

14. pyruvate synthase, EC 1.2.7.-, 1.2.7.1
   CoA + Pyruvate + 2 Oxidizedferredoxin ⇌ CO2 + Acetyl-CoA + H+ + 2 Reducedferredoxin  (cytosol)
   Genes: ser:SERP0857 or scap:AYP1020_0598

15. 2-Phospho-D-glycerate 2,3-phosphomutase, EC 5.4.2.1, 5.4.2.11, 5.4.2.12
   3-Phosphoglycerate ⇌ 2-Phospho-D-glycerate  (cytosol)
   Genes: scap:AYP1020_1605 or seqi:A6J79_07920 or scar:DWB96_10330

16. ALCOHOL-DEHYDROG-RXN, EC 1.1.1.1, 1.1.1.71
   Ethanol + NAD ⇌ NADH + H+ + Acetaldehyde  (cytosol)
   Genes: bcb:BCB4264_A3507 or sep:SE0506 or reh:H16_B1699 or thl:TEH_10190 or efi:OG1RF_10106 or std:SPPN_10495 or bcr:BCAH187_A3528 or ser:SERP0257 or shom:EGX58_04730 or ser:SERP1962

17. Aldehyde Dehydrogenase, Putative (Aldh), EC 1.2.1.3, 1.2.1.5
   Acetaldehyde + H2O + NAD ⇌ NADH + Acetate + 2 H+  (cytosol)
   Genes: scar:DWB96_04715 or scap:AYP1020_1196 or sep:SE1603 or sld:T261_0279 or ser:SERP1729 or ser:SERP2084

18. Acetyl-Coa Synthetase, EC 6.2.1.1
   ATP + CoA + Acetate → PPi + AMP + Acetyl-CoA + H+  (cytosol)
   Genes: lok:Loa_02491 or scap:AYP1020_1785 or scap:AYP1020_1013 or sai:Saci_1774

19. ATP:alpha-D-glucose 6-phosphotransferase, EC 2.7.1.1, 2.7.1.2
   ATP + ALPHA-D-GLUCOSE ⇌ ADP + H+ + 6-O-phosphonato-alpha-D-glucopyranose  (cytosol)
   Genes: scar:DWB96_06575 or mnr:ACZ75_24340

20. RXN-6182, EC 5.3.1.9
   6-O-phosphonato-alpha-D-glucopyranose ⇌ 6-O-phosphonato-beta-D-fructofuranose  (cytosol)
   Genes: scar:DWB96_09770 or eio:H9L01_02140

21. D-fructose 1,6-diphosphatase, EC 3.1.3.11
   H2O + 1,6-di-O-phosphonato-beta-D-fructofuranose ⇌ Phosphate + 6-O-phosphonato-beta-D-fructofuranose  (cytosol)
   Genes: scar:DWB96_02270

22. 6-phosphofructokinase, EC 2.7.1.11
   ATP + 6-O-phosphonato-beta-D-fructofuranose ⇌ ADP + H+ + 1,6-di-O-phosphonato-beta-D-fructofuranose  (cytosol)
   Genes: seps:DP17_328

23. 1,6-Diphosphofructose aldolase, EC 4.1.2.13
   1,6-di-O-phosphonato-beta-D-fructofuranose ⇌ Glycerone-phosphate + Glyceraldehyde3-phosphate  (cytosol)
   Genes: scap:AYP1020_1778 or scar:DWB96_04050

24. Triosephosphate Isomerase, EC 5.3.1.1
   Glyceraldehyde3-phosphate ⇌ Glycerone-phosphate  (cytosol)
   Genes: scar:DWB96_10335

25. 3-phosphoglyceraldehyde dehydrogenase, EC 1.2.1.12, 1.2.1.59
   NAD + Phosphate + Glyceraldehyde3-phosphate ⇌ NADH + H+ + 1,3-Bisphospho-D-glycerate  (cytosol)
   Genes: scar:DWB96_05950 or ser:SERP0442

26. 3-PGK, EC 2.7.2.3
   ATP + 3-Phosphoglycerate ⇌ ADP + 1,3-Bisphospho-D-glycerate  (cytosol)
   Genes: scap:AYP1020_0142

27. Protein-N(pai)-phosphohistidine:sugar N(pai)-phosphotransferase, EC 2.7.1.69
   Protein N-pros-phosphohistidine + ALPHA-D-GLUCOSE ⇌ Protein histidine + 6-O-phosphonato-alpha-D-glucopyranose  (cytosol)
   Genes: scar:DWB96_07135 or ser:SERP2114

28. Protein-N(pai)-phosphohistidine:sugar N(pai)-phosphotransferase, EC 2.7.1.69
   Salicin + Protein N-pros-phosphohistidine ⇌ Salicin-6P + Protein histidine  (cytosol)
   Genes: scar:DWB96_07135

29. Protein-N(pai)-phosphohistidine:sugar N(pai)-phosphotransferase, EC 2.7.1.69
   Ursin + Protein N-pros-phosphohistidine ⇌ Arbutin-6P + Protein histidine  (cytosol)
   Genes: scar:DWB96_07135

Genes: scar:DWB96_09770, eio:H9L01_02140, scap:AYP1020_1778, scar:DWB96_04050, scap:AYP1020_0419, scar:DWB96_09415, salx:SALLE_v1c03860, scar:DWB96_06740, sepp:SEB_00177, cbar:PATL70BA_2412, ser:SERP0683, shom:EGX58_05010, scap:AYP1020_1517, scar:DWB96_05950, ser:SERP0442, ser:SERP0446, scap:AYP1020_1063, scar:DWB96_05480, snl:BJD96_05460, scar:DWB96_04715, scap:AYP1020_1196, sep:SE1603, sld:T261_0279, ser:SERP1729, ser:SERP2084, lok:Loa_02491, scap:AYP1020_1785, scap:AYP1020_1013, sai:Saci_1774, scar:DWB96_10335, scap:AYP1020_1605, seqi:A6J79_07920, scar:DWB96_10330, bcb:BCB4264_A3507, sep:SE0506, reh:H16_B1699, thl:TEH_10190, efi:OG1RF_10106, std:SPPN_10495, bcr:BCAH187_A3528, ser:SERP0257, shom:EGX58_04730, ser:SERP1962, scar:DWB96_06575, mnr:ACZ75_24340, scar:DWB96_07135, ser:SERP2114, ser:SERP2156, ser:SERP2155, scap:AYP1020_0418, ppd:Ppro_1027, scar:DWB96_04395, ser:SERP1666, scap:AYP1020_1242, scar:DWB96_04390, scar:DWB96_09220, scap:AYP1020_0142, ser:SERP1261, ser:SERP0857, scap:AYP1020_0598, scar:DWB96_02270, seps:DP17_328

Subsystem: Glycolysis / Gluconeogenesis